Purine nucleoside salvage in Aspergillus brasiliensis CBS 101740

Class: Purine metabolism. Proteins placed by automatic annotation (unreviewed entries).

Member: purine-nucleoside phosphorylase (EC 2.4.2.1). Genes: ASPBRDRAFT_183947 (A0A1L9UC42)
  a purine D-ribonucleoside + phosphate = a purine nucleobase + alpha-D-ribose 1-phosphate [RHEA:19805]
